Organism: Fluviicola chungangensis. Proteins placed by automatic annotation (unreviewed entries).

Sub-pathway: quinolinate from L-kynurenine
Step 1 of 3: kynurenine 3-monooxygenase (EC 1.14.13.9). Genes: kmo (FO442_03785, A0A556N263)
  L-kynurenine + NADPH + O2 + H(+) = 3-hydroxy-L-kynurenine + NADP(+) + H2O [RHEA:20545]
Step 2 of 3: kynureninase (EC 3.7.1.3). Genes: kynU (FO442_03790, A0A556N269)
  L-kynurenine + H2O = anthranilate + L-alanine + H(+) [RHEA:16813]
  3-hydroxy-L-kynurenine + H2O = 3-hydroxyanthranilate + L-alanine + H(+) [RHEA:25143]
Step 3 of 3: 3-hydroxyanthranilate 3,4-dioxygenase (EC 1.13.11.6). Genes: nbaC (FO442_07265, A0A556N0I2)
  3-hydroxyanthranilate + O2 = (2Z,4Z)-2-amino-3-carboxymuconate 6-semialdehyde [RHEA:17953]

Sub-pathway: nicotinate D-ribonucleotide from quinolinate
Step 1 of 1: nicotinate-nucleotide diphosphorylase (carboxylating) (EC 2.4.2.19). Genes: nadC (FO442_17675, A0A556MJ43)
  nicotinate beta-D-ribonucleotide + CO2 + diphosphate = quinolinate + 5-phospho-alpha-D-ribose 1-diphosphate + 2 H(+) [RHEA:12733]

Sub-pathway: deamido-NAD(+) from nicotinate D-ribonucleotide
Step 1 of 1: nicotinate-nucleotide adenylyltransferase (EC 2.7.7.18). Genes: nadD (FO442_16895, A0A556MJD9)
  nicotinate beta-D-ribonucleotide + ATP + H(+) = deamido-NAD(+) + diphosphate [RHEA:22860]

Sub-pathway: NAD(+) from deamido-NAD(+) (ammonia route)
Step 1 of 1: NAD(+) synthase (EC 6.3.1.5). Genes: nadE (FO442_08360, A0A556N0M7)
  deamido-NAD(+) + NH4(+) + ATP = AMP + diphosphate + NAD(+) + H(+) [RHEA:21188]

Pathway: NAD(+) biosynthesis (cofactor biosynthesis) in Fluviicola chungangensis.
